Pathway: Chlorocyclohexane and chlorobenzene degradation - Brucella ovis
KEGG pathway bov00361
Organism: Brucella ovis (Prokaryotes > Bacteria > Alphaproteobacteria > Brucella)
Genes are placed on KEGG's reference pathway by orthology. The organism may not use every step.
Class: Metabolism > Xenobiotics biodegradation and metabolism

## Reactions
- Chloroacetic acid => Glycolate. Chloroacetic acid + H2O <=> Glycolate + Hydrochloric acid (R05287, EC 3.8.1.2). Catalysed by 2-haloacid dehalogenase: dehII (BOV_0566), BOV_0496.
- 4-Chlorocatechol => 5-Chloro-2-hydroxymuconic semialdehyde. 4-Chlorocatechol + Oxygen <=> 5-Chloro-2-hydroxymuconic semialdehyde (R05406, EC 1.13.11.2). Catalysed by catechol 2,3-dioxygenase: BOV_0840.
